malate-oxaloacetate shuttle II

Organism: Zea mays Oh7B
Source: MaizeGDB_E2P2_Oh7B E2P2 pathway table (computationally predicted pathway/genome database)

Identifier: PWY-7048
Synonyms: malate valve
Pathway class: Malate-oxaloacetate Shuttle
Evidence in the reference record: experimental
References: PMID 9774405, 8476924

Summary (from the reference record of this pathway):
So far malate-oxaloacetate (MAL-OAA) shuttle has been reported to operate between mitochondria and cytosol (See pathway malate-oxaloacetate shuttle I), as well as between plastid and cytosol (this pathway). This plastidic MAL-OAA shuttle transfers and balances reducing equivalents in the form of malate, between the chloroplast and the cytosol. It removes excess reducing power NADPH from the chloroplast, i.e. NADPH generated by the photosynthetic electron transfer. In this way the electron acceptor NADP+ is regenerated, so that electron transfer and its coupled ATP synthesis can continue. The plastidic MAL-OAA shuttle not only operates in the light, it also operates in the dark, i.e. in chromoplasts and dark-grown chloroplasts. The difference from the light pathway is that in the dark, NADH (as well as ATP) is generated by the glycolic route (glycolysis I), and as such a NADH-MDH is involved in removing NADH (instead of NADPH) from the chloroplast [PMID 15032873]. In the MAL-OAA shuttle, malate can be regarded as an indirect hydrogen carrier.

Steps:
1. oxaloacetate [in] => oxaloacetate [out] (TRANS-RXN-226)
   no enzyme is linked to this step in the database
   follows step 4
2. H+ + NADPH + oxaloacetate <=> (S)-malate + NADP+ (EC 1.1.1.82; MALATE-DEHYDROGENASE-NADP+-RXN)
   enzyme: malate dehydrogenase (NADP(+)), encoded by Zm00038ab040060
3. (S)-malate [in] => (S)-malate [out] (TRANS-RXN-225; location: cytosol to chloroplast stroma)
   no enzyme is linked to this step in the database
   follows step 4
4. (S)-malate + NAD+ <=> oxaloacetate + NADH + H+ (EC 1.1.1.37; MALATE-DEH-RXN)
   enzyme: (S)-malate dehydrogenase (NAD(+), oxaloacetate-forming), encoded by Zm00038ab042530, Zm00038ab047350, Zm00038ab060850, Zm00038ab076230, Zm00038ab137090, Zm00038ab161430, Zm00038ab182200, Zm00038ab191030, Zm00038ab225940, Zm00038ab267130, Zm00038ab303340, Zm00038ab311510, Zm00038ab335900, Zm00038ab352370, Zm00038ab389640, Zm00038ab450890
   follows step 1

Genes (17): Zm00038ab040060, Zm00038ab042530, Zm00038ab047350, Zm00038ab060850, Zm00038ab076230, Zm00038ab137090, Zm00038ab161430, Zm00038ab182200, Zm00038ab191030, Zm00038ab225940, Zm00038ab267130, Zm00038ab303340, Zm00038ab311510, Zm00038ab335900, Zm00038ab352370, Zm00038ab389640, Zm00038ab450890
